Peptidoglycan biosynthesis in Clostridium chauvoei JF4335

Class: Cell wall biogenesis. Proteins placed by automatic annotation (unreviewed entries).

Member: D-alanine--D-alanine ligase (EC 6.3.2.4). Genes: ddl (CCH01_21730, A0A1U6JN35)
  2 D-alanine + ATP = D-alanyl-D-alanine + ADP + phosphate + H(+) [RHEA:11224]
Member: UDP-N-acetylmuramate dehydrogenase (EC 1.3.1.98). Genes: murB (CCH01_25160, S6FJ15)
  UDP-N-acetyl-alpha-D-muramate + NADP(+) = UDP-N-acetyl-3-O-(1-carboxyvinyl)-alpha-D-glucosamine + NADPH + H(+) [RHEA:12248]
Member: glutamate racemase (EC 5.1.1.3). Genes: murI (CCH01_00700, S6F299)
  L-glutamate = D-glutamate [RHEA:12813]
Member: UDP-N-acetylmuramoyl-L-alanine--D-glutamate ligase (EC 6.3.2.9). Genes: murD (CCH01_01770, S6FCR3)
  UDP-N-acetyl-alpha-D-muramoyl-L-alanine + D-glutamate + ATP = UDP-N-acetyl-alpha-D-muramoyl-L-alanyl-D-glutamate + ADP + phosphate + H(+) [RHEA:16429]
Member: UDP-N-acetylglucosamine 1-carboxyvinyltransferase (EC 2.5.1.7). Genes: murA (CCH01_23020, A0A1U6JPJ0), murA (CCH01_26870, A0A1U6JRR6)
  phosphoenolpyruvate + UDP-N-acetyl-alpha-D-glucosamine = UDP-N-acetyl-3-O-(1-carboxyvinyl)-alpha-D-glucosamine + phosphate [RHEA:18681]
Member: UDP-N-acetylmuramate--L-alanine ligase (EC 6.3.2.8). Genes: murC (CCH01_01370, S6FPX1)
  UDP-N-acetyl-alpha-D-muramate + L-alanine + ATP = UDP-N-acetyl-alpha-D-muramoyl-L-alanine + ADP + phosphate + H(+) [RHEA:23372]
Member: UDP-N-acetylmuramoyl-L-alanyl-D-glutamate--2,6-diaminopimelate ligase (EC 6.3.2.13). Genes: murE (CCH01_15230, S6FA20)
  UDP-N-acetyl-alpha-D-muramoyl-L-alanyl-D-glutamate + meso-2,6-diaminopimelate + ATP = UDP-N-acetyl-alpha-D-muramoyl-L-alanyl-gamma-D-glutamyl-meso-2,6-diaminopimelate + ADP + phosphate + H(+) [RHEA:23676]
Member: peptidoglycan glycosyltransferase (EC 2.4.99.28). Genes: CCH01_16960 (S6FAJ6)
  [GlcNAc-(1->4)-Mur2Ac(oyl-L-Ala-gamma-D-Glu-L-Lys-D-Ala-D-Ala)](n)-di-trans,octa-cis-undecaprenyl diphosphate + beta-D-GlcNAc-(1->4)-Mur2Ac(oyl-L-Ala-gamma-D-Glu-L-Lys-D-Ala-D-Ala)-di-trans,octa-cis-undecaprenyl diphosphate = [GlcNAc-(1->4)-Mur2Ac(oyl-L-Ala-gamma-D-Glu-L-Lys-D-Ala-D-Ala)](n+1)-di-trans,octa-cis-undecaprenyl diphosphate + di-trans,octa-cis-undecaprenyl diphosphate + H(+) [RHEA:23708]
Member: UDP-N-acetylmuramoyl-tripeptide--D-alanyl-D-alanine ligase (EC 6.3.2.10). Genes: murF (CCH01_15220, A0A1U6JEJ2)
  D-alanyl-D-alanine + UDP-N-acetyl-alpha-D-muramoyl-L-alanyl-gamma-D-glutamyl-meso-2,6-diaminopimelate + ATP = UDP-N-acetyl-alpha-D-muramoyl-L-alanyl-gamma-D-glutamyl-meso-2,6-diaminopimeloyl-D-alanyl-D-alanine + ADP + phosphate + H(+) [RHEA:28374]
Member: phospho-N-acetylmuramoyl-pentapeptide-transferase (EC 2.7.8.13). Genes: mraY (CCH01_15210, S6EZY9)
  UDP-N-acetyl-alpha-D-muramoyl-L-alanyl-gamma-D-glutamyl-meso-2,6-diaminopimeloyl-D-alanyl-D-alanine + di-trans,octa-cis-undecaprenyl phosphate = di-trans,octa-cis-undecaprenyl diphospho-N-acetyl-alpha-D-muramoyl-L-alanyl-D-glutamyl-meso-2,6-diaminopimeloyl-D-alanyl-D-alanine + UMP [RHEA:28386]
Member: undecaprenyldiphospho-muramoylpentapeptide beta-N-acetylglucosaminyltransferase (EC 2.4.1.227). Genes: murG (CCH01_08360, A0A1U6J4W6)
  di-trans,octa-cis-undecaprenyl diphospho-N-acetyl-alpha-D-muramoyl-L-alanyl-D-glutamyl-meso-2,6-diaminopimeloyl-D-alanyl-D-alanine + UDP-N-acetyl-alpha-D-glucosamine = di-trans,octa-cis-undecaprenyl diphospho-[N-acetyl-alpha-D-glucosaminyl-(1->4)]-N-acetyl-alpha-D-muramoyl-L-alanyl-D-glutamyl-meso-2,6-diaminopimeloyl-D-alanyl-D-alanine + UDP + H(+) [RHEA:31227]
Member: lipid II isoglutaminyl synthase (glutamine-hydrolyzing) (EC 6.3.5.13); glutaminase (EC 3.5.1.2). Genes: gatD (CCH01_17720, S6F0N5)
  beta-D-GlcNAc-(1->4)-Mur2Ac(oyl-L-Ala-gamma-D-Glu-L-Lys-D-Ala-D-Ala)-di-trans,octa-cis-undecaprenyl diphosphate + L-glutamine + ATP + H2O = beta-D-GlcNAc-(1->4)-Mur2Ac(oyl-L-Ala-D-isoglutaminyl-L-Lys-D-Ala-D-Ala)-di-trans,octa-cis-undecaprenyl diphosphate + L-glutamate + ADP + phosphate + H(+) [RHEA:57928]
  L-glutamine + H2O = L-glutamate + NH4(+) [RHEA:15889]
Member: lipid II isoglutaminyl synthase (glutamine-hydrolyzing) (EC 6.3.5.13). Genes: murT (CCH01_17710, A0A1U6JID7)
  beta-D-GlcNAc-(1->4)-Mur2Ac(oyl-L-Ala-gamma-D-Glu-L-Lys-D-Ala-D-Ala)-di-trans,octa-cis-undecaprenyl diphosphate + L-glutamine + ATP + H2O = beta-D-GlcNAc-(1->4)-Mur2Ac(oyl-L-Ala-D-isoglutaminyl-L-Lys-D-Ala-D-Ala)-di-trans,octa-cis-undecaprenyl diphosphate + L-glutamate + ADP + phosphate + H(+) [RHEA:57928]
  beta-D-GlcNAc-(1->4)-Mur2Ac(oyl-L-Ala-gamma-D-Glu-L-Lys-D-Ala-D-Ala)-di-trans,octa-cis-undecaprenyl diphosphate + ATP = beta-D-GlcNAc-(1->4)-Mur2Ac(oyl-L-Ala-gamma-D-O-P-Glu-L-Lys-D-Ala-D-Ala)-di-trans,octa-cis-undecaprenyl diphosphate + ADP [RHEA:59488]
  beta-D-GlcNAc-(1->4)-Mur2Ac(oyl-L-Ala-gamma-D-O-P-Glu-L-Lys-D-Ala-D-Ala)-di-trans,octa-cis-undecaprenyl diphosphate + NH4(+) = beta-D-GlcNAc-(1->4)-Mur2Ac(oyl-L-Ala-D-isoglutaminyl-L-Lys-D-Ala-D-Ala)-di-trans,octa-cis-undecaprenyl diphosphate + phosphate + H(+) [RHEA:57932]
Other members. Genes: CCH01_18220 (S6ESJ4), CCH01_14610 (S6EZS2), CCH01_00360 (S6F276), CCH01_03170 (A0A1U6IWH1), murJ (CCH01_15330, A0A1U6JEM3)
